# Nucleotide metabolism > deoxynucleotides

Organism: Prasinoderma coloniale
Source: MapMan bin assignment (PLAZA 5.0)

Nucleotide metabolism > deoxynucleotides > biosynthesis (4):
- PRCOL_00000024
- PRCOL_00000724
- PRCOL_00004007
- PRCOL_00006137

Nucleotide metabolism > deoxynucleotides > salvage pathway (4):
- PRCOL_00002439
- PRCOL_00005076
- PRCOL_00002559
- PRCOL_00007080

Nucleotide metabolism > deoxynucleotides > catabolism (3):
PRCOL_00002657 PRCOL_00002276 PRCOL_00005819

Identifier: 6.3
Parent bin: Nucleotide metabolism
Child terms with annotated genes: Nucleotide metabolism > deoxynucleotides > biosynthesis (4); Nucleotide metabolism > deoxynucleotides > salvage pathway (4); Nucleotide metabolism > deoxynucleotides > catabolism (3)
